# Protein biosynthesis > ribosome biogenesis > large ribosomal subunit (LSU) > LSU proteome > component RPL6

Organism: Setaria italica
Source: MapMan bin assignment (PLAZA 5.0)

Genes assigned to this bin (2):
- Seita.1G214900
- Seita.7G134600

Identifier: 17.1.2.1.4
Parent bin: Protein biosynthesis > ribosome biogenesis > large ribosomal subunit (LSU) > LSU proteome
